Wybutosine-tRNA(Phe) biosynthesis in Corvus brachyrhynchos

Class: tRNA modification. Proteins placed by automatic annotation (unreviewed entries).

Member: tRNA 4-demethylwyosine synthase (AdoMet-dependent) (EC 4.1.3.44). Genes: N302_03376 (A0A091ERU8)
  N(1)-methylguanosine(37) in tRNA(Phe) + pyruvate + S-adenosyl-L-methionine = 4-demethylwyosine(37) in tRNA(Phe) + 5'-deoxyadenosine + L-methionine + CO2 + H2O [RHEA:36347]
Member: tRNA(Phe) 7-[(3-amino-3-carboxypropyl)-4-demethylwyosine(37)-N(4)]-methyltransferase (EC 2.1.1.282). Genes: N302_14803 (A0A091ET86)
  4-demethyl-7-[(3S)-3-amino-3-carboxypropyl]wyosine(37) in tRNA(Phe) + S-adenosyl-L-methionine = 7-[(3S)-3-amino-3-carboxypropyl]wyosine(37) in tRNA(Phe) + S-adenosyl-L-homocysteine + H(+) [RHEA:36635]
Member: tRNA(Phe) [7-(3-amino-3-carboxypropyl)wyosine(37)-O]-methyltransferase (EC 2.1.1.290); tRNA(Phe) {7-[3-amino-3-(methoxycarbonyl)propyl]wyosine(37)-N}-methoxycarbonyltransferase (EC 2.3.1.231). Genes: N302_12006 (A0A091E6Z3)
  7-[(3S)-3-amino-3-carboxypropyl]wyosine(37) in tRNA(Phe) + S-adenosyl-L-methionine = 7-[(3S)-(3-amino-3-methoxycarbonyl)propyl]wyosine(37) in tRNA(Phe) + S-adenosyl-L-homocysteine [RHEA:36903]
  7-[(3S)-(3-amino-3-methoxycarbonyl)propyl]wyosine(37) in tRNA(Phe) + S-adenosyl-L-methionine + CO2 = wybutosine(37) in tRNA(Phe) + S-adenosyl-L-homocysteine + 2 H(+) [RHEA:37119]
